A KEGG organism pathway
Organism: Capnocytophaga canimorsus (Prokaryotes > Bacteria > Bacteroidota > Capnocytophaga)
Derived from the reference map by orthology, which does not show that the pathway is active here.

Reactions:
* 2-Oxo-3-hydroxy-4-phosphobutanoate <=> O-Phospho-4-hydroxy-L-threonine. O-Phospho-4-hydroxy-L-threonine + 2-Oxoglutarate <=> 2-Oxo-3-hydroxy-4-phosphobutanoate + L-Glutamate (R05085, EC 2.6.1.52). Catalysed by phosphoserine aminotransferase: Ccan_01980.
* 3-Amino-2-oxopropyl phosphate => Pyridoxine phosphate. 3-Amino-2-oxopropyl phosphate + 1-Deoxy-D-xylulose 5-phosphate <=> Pyridoxine phosphate + Orthophosphate + 2 H2O (R05838, EC 2.6.99.2). Catalysed by pyridoxine 5-phosphate synthase: Ccan_19280.
* Pyridoxine phosphate => Pyridoxal phosphate. Pyridoxine phosphate + Oxygen <=> Hydrogen peroxide + Pyridoxal phosphate (R00278, EC 1.4.3.5). Catalysed by pyridoxamine 5'-phosphate oxidase: Ccan_14820.
* Pyridoxine <=> Pyridoxal. Pyridoxine + Oxygen <=> Pyridoxal + Hydrogen peroxide (R01711, EC 1.4.3.5). Catalysed by pyridoxamine 5'-phosphate oxidase: Ccan_14820.
* Pyridoxamine phosphate => Pyridoxal phosphate. Pyridoxamine phosphate + H2O + Oxygen <=> Pyridoxal phosphate + Ammonia + Hydrogen peroxide (R00277, EC 1.4.3.5). Catalysed by pyridoxamine 5'-phosphate oxidase: Ccan_14820.
* Pyridoxamine <=> Pyridoxal. Pyridoxamine + H2O + Oxygen <=> Pyridoxal + Ammonia + Hydrogen peroxide (R01710, EC 1.4.3.5). Catalysed by pyridoxamine 5'-phosphate oxidase: Ccan_14820.

Name of this pathway: Vitamin B6 metabolism - Capnocytophaga canimorsus
KEGG pathway ccm00750
Class: Metabolism > Metabolism of cofactors and vitamins
